Organism: Oryza sativa Kitaake
Source: MapMan bin assignment (PLAZA 5.0)

Component (2):
OsKitaake06g027100, OsKitaake02g348000

Component (1):
OsKitaake05g060500

Component (2):
OsKitaake02g064500, OsKitaake06g229800

Component (1):
OsKitaake03g300900

Component (1):
OsKitaake06g038400

Component (2):
OsKitaake08g223500 OsKitaake09g156600

Component (1):
OsKitaake09g164300

MapMan bin: Protein homeostasis > ubiquitin-proteasome system > 26S proteasome > 20S core particle > beta-type components
Identifier: 19.2.5.1.2
Parent bin: Protein homeostasis > ubiquitin-proteasome system > 26S proteasome > 20S core particle
Child terms with annotated genes: Protein homeostasis > ubiquitin-proteasome system > 26S proteasome > 20S core particle > beta-type components > component beta type-1 (2); Protein homeostasis > ubiquitin-proteasome system > 26S proteasome > 20S core particle > beta-type components > component beta type-2 (1); Protein homeostasis > ubiquitin-proteasome system > 26S proteasome > 20S core particle > beta-type components > component beta type-3 (2); Protein homeostasis > ubiquitin-proteasome system > 26S proteasome > 20S core particle > beta-type components > component beta type-4 (1); Protein homeostasis > ubiquitin-proteasome system > 26S proteasome > 20S core particle > beta-type components > component beta type-5 (1); Protein homeostasis > ubiquitin-proteasome system > 26S proteasome > 20S core particle > beta-type components > component beta type-6 (2); Protein homeostasis > ubiquitin-proteasome system > 26S proteasome > 20S core particle > beta-type components > component beta type-7 (1)
